Organism: Nonomuraea wenchangensis. Proteins placed by automatic annotation (unreviewed entries).

Sub-pathway: ppGpp from GTP
Step 1 of 2: GTP diphosphokinase (EC 2.7.6.5). Genes: SAMN05421811_105595 (A0A1I0JBI9)
  GTP + ATP = guanosine 3'-diphosphate 5'-triphosphate + AMP [RHEA:22088]

Pathway: ppGpp biosynthesis (purine metabolism) in Nonomuraea wenchangensis.
